UDP-alpha-D-glucuronate biosynthesis in Deferribacter desulfuricans SSM1

Class: Nucleotide-sugar biosynthesis. Proteins placed by automatic annotation (unreviewed entries).

Sub-pathway: UDP-alpha-D-glucuronate from UDP-alpha-D-glucose
Step 1 of 1: UDP-glucose 6-dehydrogenase (EC 1.1.1.22). Genes: DEFDS_0115 (D3PAK4)
  UDP-alpha-D-glucose + 2 NAD(+) + H2O = UDP-alpha-D-glucuronate + 2 NADH + 3 H(+) [RHEA:23596]
